Organism: Anaeromyces robustus. Proteins placed by automatic annotation (unreviewed entries).

Sub-pathway: malonyl-CoA from acetyl-CoA
Step 1 of 1: biotin carboxylase (EC 6.3.4.14); acetyl-CoA carboxylase (EC 6.4.1.2). Genes: BCR32DRAFT_275651 (A0A1Y1XK20)
  N(6)-biotinyl-L-lysyl-[protein] + hydrogencarbonate + ATP = N(6)-carboxybiotinyl-L-lysyl-[protein] + ADP + phosphate + H(+) [RHEA:13501]
  hydrogencarbonate + acetyl-CoA + ATP = malonyl-CoA + ADP + phosphate + H(+) [RHEA:11308]

Pathway: malonyl-CoA biosynthesis (lipid metabolism) in Anaeromyces robustus.
